AMP biosynthesis via de novo pathway in Caloenas nicobarica

Class: Purine metabolism. Proteins placed by automatic annotation (unreviewed entries).

Sub-pathway: AMP from IMP
Step 1 of 2: adenylosuccinate synthase (EC 6.3.4.4). Genes: Adssl1a (CALNIC_R11354, A0A7K6SWP8), Adss (CALNIC_R08439, A0A7K6TFE6)
  IMP + L-aspartate + GTP = N(6)-(1,2-dicarboxyethyl)-AMP + GDP + phosphate + 2 H(+) [RHEA:15753]
Step 2 of 2: adenylosuccinate lyase (EC 4.3.2.2). Genes: Adsl (CALNIC_R06428, A0A7K6T5A1)
  (2S)-2-[5-amino-1-(5-phospho-beta-D-ribosyl)imidazole-4-carboxamido]succinate = 5-amino-1-(5-phospho-beta-D-ribosyl)imidazole-4-carboxamide + fumarate [RHEA:23920]
  N(6)-(1,2-dicarboxyethyl)-AMP = fumarate + AMP [RHEA:16853]
